Vitamin B6 metabolism in Citrobacter sp 30 2
Subsystem of AGORA2 Citrobacter sp 30 2, a genome-scale metabolic model of Citrobacter sp 30 2, version 2.01. It holds 14 reactions and 19 genes.

reaction | equation | compartment | EC | gene rule | PMID
E4PD: Erythrose 4-phosphate dehydrogenase | D-Erythrose 4-phosphate + H2O + NAD+ <=> 4-Phospho-D-erythronate + 2 H+ + NADH | cytosol | 1.2.1.72 | 469595.3.1876.peg or 469595.3.2299.peg | -
PERD: Erythronate 4-phosphate (4per) dehydrogenase | 4-Phospho-D-erythronate + NAD+ <=> H+ + NADH + 2-Oxo-3-hydroxy-4-phosphobutanoate | cytosol | 1.1.1.290 | 469595.3.2736_4.peg or 469595.3.747_3.peg | -
OHPBAT: O-Phospho-4-hydroxy-L-threonine:2-oxoglutarate aminotransferase | L-glutamate + 2-Oxo-3-hydroxy-4-phosphobutanoate <=> 2-Oxoglutarate + O-Phospho-4-hydroxy-L-threonine | cytosol | 2.6.1.52 | 469595.3.1543.peg | -
4HTHRS: 4-Hydroxy-L-threonine synthase | H2O + O-Phospho-4-hydroxy-L-threonine => 4-Hydroxy-L-threonine + phosphate | cytosol | 4.2.3.1 | 469595.3.peg.3315 | -
PDX5PS: Pyridoxine 5-phosphate synthase | 1-deoxy-D-xylulose 5-phosphate + NAD+ + O-Phospho-4-hydroxy-L-threonine => CO2 + 2 H2O + H+ + NADH + Pyridoxine 5-phosphate + phosphate | cytosol | 2.6.99.2 | 469595.3.peg.944 | -
PDX5PO: Pyridoxine 5-Phosphate Oxidase | O2 + Pyridoxine 5-phosphate => Hydrogen peroxide + Pyridoxal 5-phosphate | cytosol | 1.4.3.5 | 469595.3.2066.peg | -
PYDXPP: Pyridoxal 5-Phosphate Phosphatase | H2O + Pyridoxal 5-phosphate => phosphate + Pyridoxal | cytosol | 3.1.3.74 | 469595.3.1417_16.peg | -
PYDXK: Pyridoxal Kinase | ATP + Pyridoxal => ADP + H+ + Pyridoxal 5-phosphate | cytosol | 2.7.1.35 | 469595.3.2068_11.peg or 469595.3.3222_11.peg or 469595.3.809_11.peg | -
PDX5PO2: pyridoxine 5-phosphate oxidase (anaerboic | NAD+ + Pyridoxine 5-phosphate => H+ + NADH + Pyridoxal 5-phosphate | cytosol | 1.4.3.5 | 469595.3.peg.2066 | -
PHTHRDH: NAD-dependent threonine 4-phosphate dehydrogenase | NAD+ + O-Phospho-4-hydroxy-L-threonine <=> 2-Amino-3-oxo-4-phosphonooxybutyrate + H+ + NADH | cytosol | 1.1.1.262 | 469595.3.3362_6.peg or 469595.3.3437_7.peg | -
PDX5PSYN: pyridoxine 5-phosphate synthase | 3-Amino-2-oxopropyl phosphate + 1-deoxy-D-xylulose 5-phosphate => 2 H2O + H+ + Pyridoxine 5-phosphate + phosphate | cytosol | 2.6.99.2 | 469595.3.944.peg | -
PYDAMK: Pyridoxamine Kinase | ATP + Pyridoxamine => ADP + H+ + Pyridoxamine 5-phosphate | cytosol | 2.7.1.35 | 469595.3.peg.2068 or 469595.3.peg.3222 or 469595.3.peg.809 | -
PYAM5POr: Pyridoxamine 5-Phosphate Oxidase | H2O + O2 + Pyridoxamine 5-phosphate => Hydrogen peroxide + Ammonium + Pyridoxal 5-phosphate | cytosol | 1.4.3.5 | 469595.3.peg.2066 | -
PYDXNK: Pyridoxine Kinase | ATP + Pyridoxine => ADP + H+ + Pyridoxine 5-phosphate | cytosol | 2.7.1.35 | 469595.3.peg.2068 or 469595.3.peg.3222 or 469595.3.peg.809 | -

Genes: 469595.3.peg.3315, 469595.3.1876.peg, 469595.3.2299.peg, 469595.3.1543.peg, 469595.3.2066.peg, 469595.3.peg.2066, 469595.3.peg.944, 469595.3.944.peg, 469595.3.2736_4.peg, 469595.3.747_3.peg, 469595.3.3362_6.peg, 469595.3.3437_7.peg, 469595.3.peg.2068, 469595.3.peg.3222, 469595.3.peg.809, 469595.3.2068_11.peg, 469595.3.3222_11.peg, 469595.3.809_11.peg, 469595.3.1417_16.peg